Organism: Brassica napus
Source: MapMan bin assignment (PLAZA 5.0)

Genes assigned to this bin (5):
BNapus_Darmor_BZH_scaffold_287p00190, C02p28720, C02p43580, C06p22960, C06p23030

MapMan bin: Protein biosynthesis > organelle machinery > plastidial ribosome > small ribosomal subunit proteome > component psRPS18
Identifier: 17.7.2.2.18
Parent bin: Protein biosynthesis > organelle machinery > plastidial ribosome > small ribosomal subunit proteome
